One subsystem of Gut microbiome atlas model msp_0876, a genome-scale metabolic model of unclassified Oscillospiraceae (metagenomic species pangenome msp_0876): 18 reactions.
The model file names no subsystems; reactions are grouped by the subsystem or pathway that their identifiers have in BiGG, VMH, KEGG or MetaCyc, so a group may be only a fragment of its pathway.

1. L-Tyrosine:tRNA(Tyr) ligase (AMP-forming), EC 6.1.1.1
   ATP + H+ + L-Tyrosine + tRNA(Tyr) → PPi + AMP + L-Tyrosyl-tRNA(Tyr)  (cytosol)

2. L-Alanine:tRNA(Ala) ligase (AMP-forming), EC 6.1.1.7
   ATP + L-Alanine + H+ + tRNA(Ala) → PPi + AMP + L-Alanyl-tRNA  (cytosol)

3. L-Arginine:tRNA(Arg) ligase (AMP-forming), EC 6.1.1.19
   ATP + L-Arginine + H+ + tRNA(Arg) → PPi + AMP + L-Arginyl-tRNA  (cytosol)

4. L-Asparagine:tRNA(Asn) ligase (AMP-forming), EC 6.1.1.22
   ATP + H+ + L-Asparagine + tRNA(Asn) → PPi + AMP + Asn-tRNA(Asn)  (cytosol)

5. L-Cysteine:tRNA(Cys) ligase (AMP-forming), EC 6.1.1.16
   ATP + H+ + L-Cysteine + tRNA(Cys) → PPi + AMP + L-Cysteinyl-tRNA(Cys)  (cytosol)

6. L-Glutamine:tRNA(Gln) ligase (AMP-forming), EC 6.1.1.18
   ATP + L-Glutamine + H+ + tRNA(Gln) → PPi + AMP + Gln-tRNA(Gln)  (cytosol)

7. Glycine:tRNA(Gly) ligase (AMP-forming), EC 6.1.1.14
   ATP + Glycine + H+ + tRNA(Gly) → PPi + AMP + Glycyl-tRNA(Gly)  (cytosol)

8. L-Histidine:tRNA(His) ligase (AMP-forming), EC 6.1.1.21
   ATP + H+ + L-Histidine + tRNA(His) → PPi + AMP + L-Histidyl-tRNA(His)  (cytosol)

9. L-Isoleucine:tRNA(Ile) ligase (AMP-forming), EC 6.1.1.5
   ATP + H+ + L-Isoleucine + tRNA(Ile) → PPi + AMP + L-Isoleucyl-tRNA(Ile)  (cytosol)

10. L-Leucine:tRNA(Leu) ligase (AMP-forming), EC 6.1.1.4
   ATP + H+ + L-Leucine + tRNA(Leu) → PPi + AMP + L-Leucyl-tRNA  (cytosol)

11. L-Methionine:tRNAMet ligase (AMP-forming), EC 6.1.1.10
   ATP + L-Methionine + H+ + tRNA(Met) → PPi + AMP + L-Methionyl-tRNA  (cytosol)

12. L-Phenylalanine:tRNA(Ala) ligase (AMP-forming), EC 6.1.1.20
   ATP + L-Phenylalanine + H+ + tRNA(Phe) → PPi + AMP + L-Phenylalanyl-tRNA(Phe)  (cytosol)

13. L-Proline:tRNA(Pro) ligase (AMP-forming), EC 6.1.1.15
   ATP + H+ + L-Proline + tRNA(Pro) → PPi + AMP + L-Prolyl-tRNA(Pro)  (cytosol)

14. L-Serine:tRNA(Ser) ligase (AMP-forming), EC 6.1.1.11
   ATP + L-Serine + tRNA(Ser) → PPi + AMP + L-Seryl-tRNA(Ser)  (cytosol)

15. L-Threonine:tRNA(Thr) ligase (AMP-forming), EC 6.1.1.3
   ATP + L-Threonine + tRNA(Thr) → PPi + AMP + L-Threonyl-tRNA(Thr)  (cytosol)

16. L-Tryptophan -tRNA(Trp) ligase (AMP-forming), EC 6.1.1.2
   ATP + L-Tryptophan + H+ + tRNA(Trp) → PPi + AMP + L-Tryptophanyl-tRNA(Trp)  (cytosol)

17. L-Valine:tRNAVal ligase (AMP-forming), EC 6.1.1.9
   ATP + H+ + L-Valine + tRNA(Val) → PPi + AMP + L-Valyl-tRNA(Val)  (cytosol)

18. L-Aspartate:tRNA(Asp) ligase (AMP-forming), EC 6.1.1.12, 6.1.1.23
   ATP + L-Aspartate + H+ + tRNA(Asp) → PPi + AMP + L-Aspartyl-tRNA(Asp)  (cytosol)

Subsystem: Aminoacyl-tRNA biosynthesis